Hypericibacter-adhaerens (paromita98/RECONSTRUCTION-OF-GENOME-SCALE-METABOLIC-MODEL): glutathione-glutaredoxin redox reactions
Organism: Hypericibacter adhaerens
3 reactions.

1. Glutathione:protein-disulfide oxidoreductase (rxn06256_c0), EC 1.8.4.2
   2 GSH + Insulin <=> Oxidized glutathione + Insulin dithiol  (cytosol)

2. Glutathione:protein-disulfide oxidoreductase (rxn06527_c0), EC 1.8.4.2
   Oxidized glutathione + Protein dithiol <=> 2 GSH + Protein disulfide  (cytosol)
   KEGG R03915; MetaNetX MNXR100445

3. glutaredoxin reductase (rxn08670_c0), EC 1.8.4.2
   2 GSH + glutaredoxin (oxidized) <=> Oxidized glutathione + glutaredoxin (reduced)  (cytosol)